Path2Models BMID000000141467: Propanoate metabolism
Organism: Takifugu rubripes
21 reactions and 27 genes.
The model assigns no subsystems; reactions are grouped by the KEGG pathway of their KEGG reaction, so a group may be only a fragment of its pathway. Arrows are two-way because the pipeline did not curate directions.

reaction | equation | compartment | EC | gene rule | PMID
MNXR341_i: Acetyl-CoA:acetyl-CoA C-acetyltransferase | CoA + acetoacetyl-CoA(4-) <-> 2 acetyl-CoA(4-) | intracellular | 2.3.1.16, 2.3.1.9 | acat2 or acat1 | -
MNXR3439_i: malonyl-CoA carboxy-lyase (acetyl-CoA-forming) | H(+) + malonyl-CoA(5-) <-> CO(2) + acetyl-CoA(4-) | intracellular | 4.1.1.9 | mlycd | -
MNXR3607_i: 3-Oxopropanoate:NAD+ oxidoreductase (decarboxylating, CoA-acetylating) | CoA + 3-oxopropanoate + NAD(+) <-> NADH(2-) + CO(2) + acetyl-CoA(4-) | intracellular | 1.2.1.-, 1.2.1.18, 1.2.1.27 | LOC101066279 or aldh6a1 | -
MNXR5704_i: 3-Oxopropanoate:NADP+ oxidoreductase (decarboxylating, CoA-acetylating) | CO(2) + acetyl-CoA(4-) + NADPH <-> CoA + 3-oxopropanoate + NADP(+) | intracellular | 1.2.1.-, 1.2.1.18 | LOC101066279 or aldh6a1 | -
MNXR32735_i: beta-alanine:2-oxoglutarate aminotransferase | 3-oxopropanoate + L-glutamate <-> beta-alanine zwitterion + 2-oxoglutarate | intracellular | 2.6.1.19, 2.6.1.55 | abat | -
MNXR738_i: L-Alanine:3-oxopropanoate aminotransferase | 3-oxopropanoate + L-alanine zwitterion <-> beta-alanine zwitterion + pyruvate | intracellular | 2.6.1.18 | abat | -
MNXR8994_i: 3-oxopropanoate:NADP+ oxidoreductase (CoA-malonylating) | H(+) + malonyl-CoA(5-) + NADPH <-> CoA + 3-oxopropanoate + NADP(+) | intracellular | 1.2.1.-, 1.2.1.18, 1.2.1.75 | LOC101066279 or aldh6a1 | -
MNXR358_i: Acetyl-CoA:carbon-dioxide ligase (ADP-forming) | H(+) + malonyl-CoA(5-) + ADP + phosphate <-> acetyl-CoA(4-) + ATP + bicarbonate | intracellular | 6.4.1.2 | acaca or acacb | -
MNXR4384_i: Propanoyl-CoA:carbon-dioxide ligase (ADP-forming) | H(+) + (S)-methylmalonyl-CoA(5-) + ADP + phosphate <-> ATP + bicarbonate + propionyl-CoA(4-) | intracellular | 6.4.1.3 | pccb or LOC101079428 | -
MNXR3609_i: (S)-Methylmalonate semialdehyde:NAD+ oxidoreductase (CoA-propanoylating) | CoA + NAD(+) + (S)-methylmalonate semialdehyde <-> NADH(2-) + CO(2) + propionyl-CoA(4-) | intracellular | 1.2.1.27 | LOC101066279 or aldh6a1 | -
MNXR15324_i: 3-Oxopropanoate:NAD+ oxidoreductase (decarboxylating, CoA-acetylating) | H(+) + NADH(2-) + (R)-methylmalonyl-CoA(5-) <-> CoA + NAD(+) + (S)-methylmalonate semialdehyde | intracellular | 1.2.1.18 | LOC101066279 or aldh6a1 | -
MNXR96_i: 2-Hydroxybutyrate:NAD+ oxidoreductase | H(+) + NADH(2-) + 2-oxobutanoate <-> 2-hydroxybutyrate + NAD(+) | intracellular | 1.1.1.27 | LOC101075676 or ldha | -
MNXR5630_i: Propionyladenylate:CoA propionyltransferase | H(+) + AMP + propionyl-CoA(4-) <-> CoA + propanoyl-AMP(1-) | intracellular | 6.2.1.1, 6.2.1.17 | acss3 or acss2l or LOC101065802 or LOC101068854 or acss1 | -
MNXR5887_i: ATP:propanoate adenylyltransferase | H(+) + ATP + propionate <-> diphosphate(3-) + propanoyl-AMP(1-) | intracellular | 2.8.3.1, 6.2.1.1, 6.2.1.17 | acss3 or acss2l or LOC101065802 or LOC101068854 or acss1 | -
MNXR59645_i: Propanoyl-CoA:(acceptor) 2,3-oxidoreductase | Electron-transferring flavoprotein + propionyl-CoA(4-) <-> a reduced electron-transfer flavoprotein + acryloyl-CoA(4-) | intracellular | 1.3.8.7, 1.3.99.3 | acadm | -
MNXR4458_i: 3-Hydroxypropionyl-CoA hydro-lyase | H2O + acryloyl-CoA(4-) <-> 3-hydroxypropanoyl-CoA(4-) | intracellular | 4.2.1.116, 4.2.1.17 | echs1 or hadhab or ehhadh | -
MNXR160_i: R03158 | H(+) + CoA + 3-hydroxypropanoate <-> 3-hydroxypropanoyl-CoA(4-) + H2O | intracellular | 3.1.2.4 | hibch | -
MNXR4958_i: Succinate:CoA ligase (ADP-forming) | ADP + phosphate + succinyl-CoA(5-) <-> CoA + succinate(2-) + ATP | intracellular | 6.2.1.4, 6.2.1.5 | suclg2 or suclg1 or sucla2 | -
MNXR55927_i: Succinate:CoA ligase (GDP-forming) | H(+) + CoA + succinate(2-) + GTP <-> GDP(2-) + phosphate + succinyl-CoA(5-) | intracellular | 6.2.1.4 | suclg2 or suclg1 or sucla2 | -
MNXR3604_i: (R)-Methylmalonyl-CoA CoA-carbonylmutase | succinyl-CoA(5-) <-> (R)-methylmalonyl-CoA(5-) | intracellular | 5.4.99.2 | mmut | -
MNXR3601_i: Methylmalonyl-CoA epimerase | (R)-methylmalonyl-CoA(5-) <-> (S)-methylmalonyl-CoA(5-) | intracellular | 5.1.99.1 | mcee | -

Genes: suclg2, suclg1, sucla2, acat2, acat1, mmut, mcee, pccb, LOC101079428, LOC101066279, aldh6a1, echs1, hadhab, ehhadh, hibch, mlycd, abat, acaca, acacb, acss3, acss2l, LOC101065802, LOC101068854, acss1, acadm, LOC101075676, ldha